# Polyketide sugar unit biosynthesis - Vibrio antiquarius
KEGG pathway vex00523
Organism: Vibrio antiquarius (Prokaryotes > Bacteria > other Gammaproteobacteria > Vibrio)
Projected from a reference pathway through KEGG orthologs, so not all of it need apply to this organism.
Class: Metabolism > Metabolism of terpenoids and polyketides

[dTDP-L-Rha biosynthesis, Glc-1P => dTDP-L-Rha (module M00793, partly present)]
Step 1: D-Glucose 1-phosphate => dTDP-glucose. dTTP + D-Glucose 1-phosphate <=> Diphosphate + dTDP-glucose (R02328, EC 2.7.7.24). Catalysed by glucose-1-phosphate thymidylyltransferase: VEA_001807.
Step 2: dTDP-glucose => dTDP-4-oxo-6-deoxy-D-glucose. dTDP-glucose <=> dTDP-4-oxo-6-deoxy-D-glucose + H2O (R06513, EC 4.2.1.46). Catalysed by dTDP-glucose 4,6-dehydratase: VEA_001808.
Step 3: dTDP-4-oxo-6-deoxy-D-glucose => dTDP-4-dehydro-beta-L-rhamnose. Reaction R06514. No gene is listed for this step.
Step 4: dTDP-4-dehydro-beta-L-rhamnose => dTDP-L-rhamnose. Reaction R02777. No gene is listed for this step.

[Compounds on the reference map, across all species]
D-Glucose 1-phosphate; dTDP-4-dehydro-beta-L-rhamnose; dTDP-glucose; dTDP-6-deoxy-beta-L-talose; dTDP-L-rhamnose; dTDP-4-amino-4,6-dideoxy-D-glucose; dTDP-D-glucuronate; dTDP-3,4-dioxo-2,6-dideoxy-D-glucose; dTDP-D-fucose; dTDP-4-dimethylamino-4,6-dideoxy-5-C-methyl-D-allose; dTDP-4-oxo-5-C-methyl-L-rhamnose; dTDP-4-amino-4,6-dideoxy-5-C-methyl-D-allose; dTDP-4-oxo-6-deoxy-D-glucose; dTDP-3-oxo-6-deoxy-D-glucose; dTDP-3-oxo-4,6-dideoxy-D-glucose; dTDP-3-amino-3,4,6-trideoxy-D-glucose; dTDP-D-desosamine; dTDP-6-deoxy-D-allose; dTDP-3-methyl-4-oxo-2,6-dideoxy-L-allose; dTDP-L-mycarose; Maltol; dTDP-L-megosamine; dTDP-L-olivose; dTDP-L-oleandrose; dTDP-4-oxo-2,6-dideoxy-D-glucose; dTDP-3-amino-3,6-dideoxy-D-glucose; dTDP-4-oxo-6-deoxy-D-allose; dTDP-4-oxo-2,6-dideoxy-L-mannose; dTDP-4-oxo-2,6-dideoxy-D-allose; dTDP-D-mycaminose; dTDP-3-amino-2,3,6-trideoxy-4-keto-D-glucose; dTDP-5-dimethyl-L-lyxose; dTDP-3-oxo-2,6-dideoxy-D-glucose; dTDP-2,6-dideoxy-D-kanosamine; dTDP-D-angolosamine; dTDP-4-oxo-2,3,6-trideoxy-D-glucose; dTDP-4-amino-2,3,4,6-tetradeoxy-D-glucose; dTDP-D-forosamine; dTDP-3-methyl-4-oxo-2,6-dideoxy-D-glucose; dTDP-3-amino-3,6-dideoxy-alpha-D-galactopyranose; dTDP-3-dimethylamino-3,6-dideoxy-alpha-D-galactopyranose; dTDP-3-dehydro-6-deoxy-alpha-D-galactopyranose; dTDP-3-acetamido-3,6-dideoxy-alpha-D-galactopyranose; dTDP-alpha-D-fucofuranose; dTDP-3-O-methyl-4-oxo-2,6-dideoxy-L-mannose; dTDP-3-N,N-dimethylamino-2,3,6-trideoxy-4-keto-D-glucose; dTDP-3-N,N-dimethylamino-4-oxo-2,3,6-trideoxy-L-allose; dTDP-4-hydroxyamino-4,6-dideoxy-alpha-D-glucose; dTDP-4-deoxy-4-thio-alpha-D-digitoxose; dTDP-3-O-methyl-beta-L-rhamnose; dTDP-4-oxo-alpha-D-xylose; dTDP-4-oxo-2-deoxy-alpha-D-pentos-2-ene; dTDP-4-oxo-2-deoxy-beta-L-xylose; dTDP-4-amino-2,4-dideoxy-beta-L-xylose; dTDP-4-methylamino-2,4-dideoxy-beta-L-xylose; dTDP-4-ethylamino-3-O-methyl-2,4-dideoxy-L-threo-pentopyranose; dTDP-3-methyl-4-oxo-alpha-D-ribopyranose; dTDP-madurosamine
